Biotin biosynthesis in Rahnella aceris Y9602

Genome GCF_000187705.1 (Gammaproteobacteria); 7 of 8 orthologous groups present.

- UbiE, Ubiquinone/menaquinone biosynthesis C-methylase UbiE/MenG (COG2226): RAHAQ_RS04635 (WP_013574249.1, 241 aa), RAHAQ_RS14370 (WP_013576195.1, 273 aa), RAHAQ_RS15340 (WP_013576385.1, 263 aa), RAHAQ_RS16935 (WP_013576698.1, 256 aa), RAHAQ_RS20715 (WP_013577436.1, 251 aa)
- CypX, Cytochrome P450 (COG2124; EC 1.14.14.46): RAHAQ_RS23395 (WP_013577956.1, 438 aa)
  a C2-C8-saturated long-chain fatty acyl-[ACP] + 2 reduced [flavodoxin] + 3 O2 = 6-carboxyhexanoyl-[ACP] + a fatty aldehyde + 2 oxidized [flavodoxin] + 3 H2O + 3 H(+)
- BioF, 7-keto-8-aminopelargonate synthetase (COG0156; EC 2.3.1.47): RAHAQ_RS15345 (WP_015690233.1, 383 aa), RAHAQ_RS21655 (WP_013577611.1, 398 aa)
  6-carboxyhexanoyl-[ACP] + L-alanine + H(+) = (8S)-8-amino-7-oxononanoate + holo-[ACP] + CO2
- BioA, Adenosylmethionine-8-amino-7-oxononanoate aminotransferase (COG0161; EC 2.6.1.62): RAHAQ_RS15355 (WP_013576388.1, 425 aa)
  (8S)-8-amino-7-oxononanoate + S-adenosyl-L-methionine = S-adenosyl-4-methylsulfanyl-2-oxobutanoate + (7R,8S)-7,8-diammoniononanoate
- BioD, Dethiobiotin synthetase (COG0132; EC 6.3.3.3): RAHAQ_RS10620 (WP_013575444.1, 228 aa), RAHAQ_RS15335 (WP_013576384.1, 226 aa)
  (7R,8S)-7,8-diammoniononanoate + CO2 + ATP = (4R,5S)-dethiobiotin + ADP + phosphate + 3 H(+)
- BioB, Biotin synthase (COG0502; EC 2.8.1.6): RAHAQ_RS15350 (WP_013576387.1, 345 aa)
  (4R,5S)-dethiobiotin + (sulfur carrier)-SH + 2 reduced [2Fe-2S]-[ferredoxin] + 2 S-adenosyl-L-methionine = (sulfur carrier)-H + biotin + 2 5'-deoxyadenosine + 2 L-methionine + 2 oxidized [2Fe-2S]-[ferredoxin]
- BirA2, Biotin-protein ligase (COG0340; EC 6.3.4.15): RAHAQ_RS20605 (WP_013577418.1, 319 aa)
  biotin + L-lysyl-[protein] + ATP = N(6)-biotinyl-L-lysyl-[protein] + AMP + diphosphate + H(+)
Not found in this genome: BioW (COG1424)
